Teichoic acid biosynthesis in Ureibacillus antri

Class: Cell wall biogenesis. Proteins placed by automatic annotation (unreviewed entries).

Member: N-acetylglucosaminyldiphosphoundecaprenol N-acetyl-beta-D-mannosaminyltransferase (EC 2.4.1.187). Genes: EK386_09575 (A0A3S0WGL1)
  UDP-N-acetyl-alpha-D-mannosamine + N-acetyl-alpha-D-glucosaminyl-di-trans,octa-cis-undecaprenyl diphosphate = N-acetyl-beta-D-mannosaminyl-(1->4)-N-acetyl-alpha-D-glucosaminyl di-trans,octa-cis-undecaprenyl diphosphate + UDP + H(+) [RHEA:16053]
